# Taurine and hypotaurine metabolism - Arcanobacterium phocisimile
KEGG pathway apho00430
Organism: Arcanobacterium phocisimile (Prokaryotes > Bacteria > Actinomycetota > Arcanobacterium)
The steps and any description are KEGG's general ones. This genome's genes are matched to them by orthology.
Class: Metabolism > Metabolism of other amino acids

Phosphate acetyltransferase-acetate kinase pathway, acetyl-CoA => acetate (module M00579, complete in this genome)
(1) Acetyl-CoA <=> Acetyl phosphate. Acetyl-CoA + Orthophosphate <=> CoA + Acetyl phosphate (R00230, EC 2.3.1.8). Catalysed by phosphate acetyltransferase: pta (JTE88_06705).
(2) Acetyl phosphate <=> Acetate. ATP + Acetate <=> ADP + Acetyl phosphate (R00315, EC 2.7.2.1). Catalysed by acetate kinase: JTE88_06710.

Modules complete in this genome
  Phosphate acetyltransferase-acetate kinase pathway, acetyl-CoA => acetate (M00579)
